Coenzyme F420 biosynthesis in Methanobrevibacter millerae

Class: Cofactor biosynthesis. Proteins placed by automatic annotation (unreviewed entries).

Member: lactaldehyde dehydrogenase (EC 1.2.1.22). Genes: cofA (sm9_0546, A0A0U3DPG4), SAMN02910315_00998 (A0A1G5VXS9)
  (S)-lactaldehyde + NAD(+) + H2O = (S)-lactate + NADH + 2 H(+) [RHEA:14277]
Member: 2-amino-5-formylamino-6-ribosylaminopyrimidin-4(3H)-one 5'-monophosphate deformylase (EC 3.5.1.102). Genes: arfB (SAMN02910315_00343, A0A1G5V3T6)
  2-amino-5-formylamino-6-(5-phospho-D-ribosylamino)pyrimidin-4(3H)-one + H2O = 2,5-diamino-6-(1-D-ribosylamino)pyrimidin-4(3H)-one 5'-phosphate + formate + H(+) [RHEA:27282]
Member: coenzyme F420-1:gamma-L-glutamate ligase (EC 6.3.2.34); coenzyme F420-0:L-glutamate ligase (EC 6.3.2.31). Genes: cofE2 (sm9_1938, A0A0U3EBN9), cofE (SAMN02910315_00475, A0A1G5VCL9)
  oxidized coenzyme F420-1 + GTP + L-glutamate = oxidized coenzyme F420-2 + GDP + phosphate + H(+) [RHEA:30523]
  oxidized coenzyme F420-0 + GTP + L-glutamate = oxidized coenzyme F420-1 + GDP + phosphate + H(+) [RHEA:30555]
Member: 2-phospho-L-lactate guanylyltransferase (EC 2.7.7.68). Genes: cofC (sm9_0770, A0A0U3EAM8), cofC (SAMN02910315_01967, A0A1G5X5J6)
  (2S)-2-phospholactate + GTP + H(+) = (2S)-lactyl-2-diphospho-5'-guanosine + diphosphate [RHEA:63424]
Member: 2-phospho-L-lactate transferase (EC 2.7.8.28). Genes: cofD (sm9_1937, A0A0U3E6P7), cofD (SAMN02910315_00476, A0A1G5VAD0)
  (2S)-lactyl-2-diphospho-5'-guanosine + 7,8-didemethyl-8-hydroxy-5-deazariboflavin = oxidized coenzyme F420-0 + GMP + H(+) [RHEA:63444]
Other members. Genes: fucA (sm9_2317, A0A0U3DUE1), SAMN02910315_01345 (A0A1G5WDA9)
